One subsystem of EMBL GEMs Nocardia mikamii NBRC 108933, a genome-scale metabolic model of Nocardia mikamii NBRC 108933: 26 reactions and 21 genes.
The model file names no subsystems; reactions are grouped by the subsystem or pathway that their identifiers have in BiGG, VMH, KEGG or MetaCyc, so a group may be only a fragment of its pathway.

1. Acetaldehyde reversible transport
   Acetaldehyde [extracellular space] <-> Acetaldehyde [cytosol]
   Genes: none (spontaneous)

2. N-acetylneuraminate proton symport
   N-Acetylneuraminate [extracellular space] + H+ [extracellular space] -> N-Acetylneuraminate [cytosol] + H+ [cytosol]
   Genes: WP_062997015.1 or WP_063002303.1

3. L arganine reversible transport via proton symport
   L-Arginine [extracellular space] + H+ [extracellular space] -> L-Arginine [cytosol] + H+ [cytosol]
   Genes: WP_062994351.1 or WP_084512760.1

4. Butyrate transport via proton symport, reversible
   Butyrate (n-C4:0) [extracellular space] + H+ [extracellular space] <-> Butyrate (n-C4:0) [cytosol] + H+ [cytosol]

5. Benzoate transport (diffusion)
   Benzoate [extracellular space] <-> Benzoate [cytosol]
   Genes: none (spontaneous)

6. CAATPS
   ATP [cytosol] + 2 Calcium [cytosol] + H2O [cytosol] -> ADP [cytosol] + Phosphate [cytosol] + 2 Calcium [extracellular space] + H+ [extracellular space]
   Genes: WP_062998218.1

7. Lysine/Cadaverine antiporter
   1,5-Diaminopentane [cytosol] + H+ [extracellular space] + L-Lysine [extracellular space] -> H+ [cytosol] + L-Lysine [cytosol] + 1,5-Diaminopentane [extracellular space]

8. CO2 transporter via diffusion
   CO2 [extracellular space] <-> CO2 [cytosol]
   Genes: none (spontaneous)

9. Cytidine transport in via sodium symport
   Cytidine [extracellular space] + Sodium [extracellular space] -> Cytidine [cytosol] + Sodium [cytosol]

10. L-fucose transport via proton symport
   L-Fucose [extracellular space] + H+ [extracellular space] <-> L-Fucose [cytosol] + H+ [cytosol]

11. D-glucose transport in via proton symport
   D-Glucose [extracellular space] + H+ [extracellular space] -> D-Glucose [cytosol] + H+ [cytosol]
   Genes: WP_062995473.1

12. Glycine reversible transport via proton symport
   Glycine [extracellular space] + H+ [extracellular space] <-> Glycine [cytosol] + H+ [cytosol]
   Genes: WP_063002504.1

13. Guanine reversible transport via proton symport
   Guanine [extracellular space] + H+ [extracellular space] -> Guanine [cytosol] + H+ [cytosol]
   Genes: WP_063001329.1

14. H2O transport via diffusion
   H2O [extracellular space] <-> H2O [cytosol]
   Genes: WP_063000581.1 (can also be spontaneous)

15. H2St
   Hydrogen sulfide [extracellular space] <-> Hydrogen sulfide [cytosol]
   Genes: none (spontaneous)

16. Hypoxanthine reversible transport via proton symport
   H+ [extracellular space] + Hypoxanthine [extracellular space] -> H+ [cytosol] + Hypoxanthine [cytosol]
   Genes: WP_063001329.1

17. Potassium reversible transport  via proton symport
   H+ [extracellular space] + Potassium [extracellular space] -> H+ [cytosol] + Potassium [cytosol]
   Genes: WP_062994362.1 or WP_062998528.1

18. L lactate reversible transport via proton symport
   H+ [extracellular space] + L-Lactate [extracellular space] <-> H+ [cytosol] + L-Lactate [cytosol]
   Genes: WP_062994209.1

19. Sodium proton antiporter  HNA is 11
   Sodium [cytosol] + H+ [extracellular space] -> H+ [cytosol] + Sodium [extracellular space]
   Genes: WP_062998525.1 or WP_062999446.1 or WP_063001114.1 or WP_063001116.1 or WP_063001118.1

20. Ammonia reversible transport
   Ammonium [extracellular space] <-> Ammonium [cytosol]
   Genes: WP_063000263.1 (can also be spontaneous)

21. NO transport (diffusion)
   Nitric oxide [extracellular space] <-> Nitric oxide [cytosol]

22. O2 transport  diffusion
   O2 [extracellular space] <-> O2 [cytosol]
   Genes: none (spontaneous)

23. L proline reversible transport via proton symport
   H+ [extracellular space] + L-Proline [extracellular space] <-> H+ [cytosol] + L-Proline [cytosol]
   Genes: WP_063002504.1 or WP_084512993.1

24. Pyruvate transport in via proton symport
   H+ [extracellular space] + Pyruvate [extracellular space] <-> H+ [cytosol] + Pyruvate [cytosol]
   Genes: WP_062994209.1

25. Spermidine transport out via proton antiport
   Spermidine [cytosol] + H+ [extracellular space] -> H+ [cytosol] + Spermidine [extracellular space]
   Genes: WP_063000214.1

26. Succinate transport via proton symport
   H+ [extracellular space] + Succinate [extracellular space] <-> H+ [cytosol] + Succinate [cytosol]
   Genes: WP_062995270.1

Genes: WP_062997015.1, WP_063002303.1, WP_062994351.1, WP_084512760.1, WP_062998218.1, WP_062995473.1, WP_063002504.1, WP_063001329.1, WP_063000581.1, WP_062994362.1, WP_062998528.1, WP_062994209.1, WP_062998525.1, WP_062999446.1, WP_063001114.1, WP_063001116.1, WP_063001118.1, WP_063000263.1, WP_084512993.1, WP_063000214.1, WP_062995270.1

Subsystem: Transport, extracellular